Formaldehyde degradation in Mesorhizobium waimense

Class: One-carbon metabolism. Proteins placed by automatic annotation (unreviewed entries).

Sub-pathway: formate from formaldehyde (glutathione route)
Step 1 of 3: S-(hydroxymethyl)glutathione synthase (EC 4.4.1.22). Genes: gfa (D3227_30320, A0A3A5K7H5)
  S-(hydroxymethyl)glutathione = glutathione + formaldehyde [RHEA:22488]
